# Cell cycle organisation > cell cycle control > cyclin-dependent regulation > cyclin-dependent protein kinase inhibitor activities

Organism: Solanum tuberosum
Source: MapMan bin assignment (PLAZA 5.0)

Cell cycle organisation > cell cycle control > cyclin-dependent regulation > cyclin-dependent protein kinase inhibitor activities > inhibitor (KRP/ICK) (6):
LOC102586876, PGSC0003DMG400025821, LOC102596697, PGSC0003DMG400018989, LOC102584538, PGSC0003DMG400007708

Cell cycle organisation > cell cycle control > cyclin-dependent regulation > cyclin-dependent protein kinase inhibitor activities > inhibitor (SIM) (16):
LOC102578686, LOC102589493, LOC102591380, LOC102596713, LOC102600009, LOC107062156, PGSC0003DMG400000470, PGSC0003DMG400007365, PGSC0003DMG400011002, PGSC0003DMG400018626, PGSC0003DMG400019205, PGSC0003DMG400023483, PGSC0003DMG400023720, PGSC0003DMG400027330, PGSC0003DMG400030326, PGSC0003DMG402008903

Identifier: 13.1.1.3
Parent bin: Cell cycle organisation > cell cycle control > cyclin-dependent regulation
Child terms with annotated genes: Cell cycle organisation > cell cycle control > cyclin-dependent regulation > cyclin-dependent protein kinase inhibitor activities > inhibitor (KRP/ICK) (6); Cell cycle organisation > cell cycle control > cyclin-dependent regulation > cyclin-dependent protein kinase inhibitor activities > inhibitor (SIM) (16)
